# Two-component system - Bacillus megaterium NBRC 15308 = ATCC 14581
KEGG pathway bmeg02020
Organism: Bacillus megaterium NBRC 15308 = ATCC 14581 (Prokaryotes > Bacteria > Bacilli > Priestia)
The steps and any description are KEGG's general ones. This genome's genes are matched to them by orthology.
Class: Environmental Information Processing > Signal transduction

Two-component signal transduction systems enable bacteria to sense, respond, and adapt to changes in their environment or in their intracellular state. Each two-component system consists of a sensor protein-histidine kinase (HK) and a response regulator (RR). In the prototypical two-component pathway, the sensor HK phosphorylates its own conserved His residue in response to a signal(s) in the environment. Subsequently, the phosphoryl group of HK is transferred onto a specific Asp residue on the RR. The activated RR can then effect changes in cellular physiology, often by regulating gene expression. Two-component pathways thus often enable cells to sense and respond to stimuli by inducing changes in transcription.

[Interactions and regulation (reference wiring, genes placed by orthology)]
Orthophosphate is linked to phoR (relation type not given).
phoR activates phoP/BG04_5428 [phoB1] by phosphorylation.
phoP/BG04_5428 [phoB1] induces expression of BG04_3521 [ALP]/BG04_3806 [ALP] and phoD.
Nitrate/Nitrite is linked to BG04_172 [narQ] (relation type not given).
cssS activates cssR by phosphorylation.
cssR induces expression of BG04_824 [degP].
degS activates BG04_2114 [degU] by phosphorylation.
Bacitracin/Ramoplanin A2/Vancomycin is linked to BG04_3730 [liaS] (relation type not given).
BG04_3730 [liaS] activates BG04_3731 [liaR] by phosphorylation.
BG04_3731 [liaR] induces expression of BG04_3727 [liaI], BG04_3728 [liaH], BG04_3119 [liaG], BG04_3730 [liaS] and BG04_3731 [liaR].
desK activates BG04_3782 [desR] by phosphorylation.
BG04_3782 [desR] induces expression of BG04_3784 [FAD6]/BG04_4087 [FAD6].
Oxygen is linked to BG04_1285 [resE] (relation type not given).
BG04_1285 [resE] activates BG04_1286 [resD] by phosphorylation.
BG04_1286 [resD] induces expression of ctaA/BG04_4207 [COX15].
yycG activates yycF by phosphorylation.
yycF induces expression of sacB.
Bacitracin is linked to BG04_243 [bceS]/BG04_785 [bceS] (relation type not given).
BG04_243 [bceS]/BG04_785 [bceS] activates BG04_242 [bceR]/BG04_786 [bceR] by phosphorylation.
BG04_242 [bceR]/BG04_786 [bceR] induces expression of BG04_244 [bceA]/BG04_783 [bceA] and BG04_245 [bceB]/BG04_782 [bceB].
BG04_2488 [ciaH] inhibits BG04_2487 [ciaR].
BG04_2487 [ciaR] induces expression of BG04_2487 [ciaR] and BG04_2488 [ciaH].
The complex of BG04_1087 [cheA]/BG04_3837 [cheA] + BG04_2816 [mcp]/BG04_4857 [mcp]/BG04_5905 [mcp] + BG04_1086 [cheW] activates BG04_1097 [cheY], BG04_1088 [cheB]/BG04_4656 [cheBR] and BG04_3610 [cheV] by phosphorylation.
BG04_1088 [cheB]/BG04_4656 [cheBR] inhibits BG04_2816 [mcp]/BG04_4857 [mcp]/BG04_5905 [mcp] by demethylation.
BG04_1245 [cheR]/BG04_3838 [cheR]/BG04_4656 [cheBR] activates BG04_2816 [mcp]/BG04_4857 [mcp]/BG04_5905 [mcp] by methylation.
BG04_2016 [arlS]/BG04_2609 [arlS]/BG04_5301 [arlS] activates BG04_2017 [arlR]/BG04_2610 [arlR]/BG04_5302 [arlR] by phosphorylation.
BG04_342 [nisK] activates BG04_343 [nisR] by phosphorylation.
BG04_343 [nisR] induces expression of BG04_5679 [nisP], BG04_342 [nisK] and BG04_343 [nisR].
BG04_850 [kinB] activates spo0F by phosphorylation.
spo0F activates BG04_1650 [spo0B] by phosphorylation.
BG04_1650 [spo0B] activates spo0A by phosphorylation.
kinA group (kinA, BG04_2682 [kinA], BG04_4694 [kinA], BG04_4724 [kinA], BG04_991 [kinA]) activates spo0F by phosphorylation.
kinE/BG04_2633 [kinE] activates spo0F and spo0A by phosphorylation.
Magnesium cation/Citrate is linked to BG04_3148 [citS] (relation type not given).
BG04_3148 [citS] activates BG04_3149 [citT] by phosphorylation.
Succinate/Fumarate is linked to BG04_3129 [dctS] (relation type not given).
BG04_3129 [dctS] activates BG04_3130 [dctR] by phosphorylation.
BG04_3130 [dctR] induces expression of BG04_3127 [dctA]/BG04_852 [dctA].
BG04_3128 [dctP] activates BG04_3129 [dctS].
(S)-Malate is linked to BG04_2629 [yufL] (relation type not given).
BG04_2629 [yufL] activates BG04_2630 [malR].
BG04_2630 [malR] induces expression of BG04_1769 [ME2] group (BG04_1769 [ME2], BG04_24 [ME2], BG04_4361 [ME2], BG04_4384 [ME2], BG04_5089 [ME2], BG04_663 [ME2]) and BG04_4362 [maeN].
BG04_3066 [lytS] activates BG04_3067 [lytT] by phosphorylation.
BG04_3067 [lytT] induces expression of BG04_3068 [lrgA] and BG04_3069 [lrgB].
BG04_3510 [natK] activates BG04_3511 [natR] by phosphorylation.
BG04_3511 [natR] induces expression of the complex of BG04_3512 [natA] + BG04_3513 [natB].
L-Glutamine is linked to BG04_3097 [glnK]/BG04_3343 [glnK] (relation type not given).
BG04_3097 [glnK]/BG04_3343 [glnK] activates BG04_3096 [glnL]/BG04_3344 [glnL] by phosphorylation.
BG04_3096 [glnL]/BG04_3344 [glnL] induces expression of glsA and agcS.
BG04_2896 [yesM] activates BG04_2897 [yesN] by phosphorylation.
flgM inhibits sigD.

[Genes]
phoR (BG04_1756): alkaline phosphatase synthesis sensor protein phoR [K07636; EC 2.7.13.3]
phoP (BG04_1757): alkaline phosphatase synthesis transcriptional regulatory protein phoP [K07658]
BG04_5428: response regulator [K07658]
BG04_3521: alkaline phosphatase family protein [K01077; EC 3.1.3.1]
BG04_3806: alkaline phosphatase family protein [K01077; EC 3.1.3.1]
phoD (BG04_2088): alkaline phosphatase D [K01113; EC 3.1.3.1]
pstS (BG04_1615): phosphate binding family protein [K02040]
cssS (BG04_826): sensor histidine kinase CssS [K07650; EC 2.7.13.3]
cssR (BG04_825): transcriptional regulatory protein CssR [K07770]
BG04_824: PDZ domain protein [K04771; EC 3.4.21.107]
BG04_3376: hypothetical protein [K02406]
sigD (BG04_1084): RNA polymerase sigma-D factor [K02405]
BG04_1807: motA/TolQ/ExbB proton channel family protein [K02556]
BG04_4344: motA/TolQ/ExbB proton channel family protein [K02556]
BG04_3150: tripartite tricarboxylate transporter receptor family protein [K07795]
BG04_1285: HAMP domain protein [K07651; EC 2.7.13.3]
BG04_1286: hypothetical protein [K07775]
ctaA (BG04_3664): heme A synthase [K02259; EC 1.17.99.9]
BG04_4207: cytochrome oxidase assembly family protein [K02259; EC 1.17.99.9]
yycG (BG04_2248): sensor histidine kinase yycG [K07652; EC 2.7.13.3]
yycF (BG04_2249): transcriptional regulatory protein yycF [K07668]
sacB (BG04_3845): levansucrase [K00692; EC 2.4.1.10]
sacB (BG04_3876): levansucrase [K00692; EC 2.4.1.10]
dnaA (BG04_2277): chromosomal replication initiator protein DnaA [K02313]
BG04_243: histidine kinase-, DNA gyrase B-, and HSP90-like ATPase family protein [K11629; EC 2.7.13.3]
BG04_785: histidine kinase-, DNA gyrase B-, and HSP90-like ATPase family protein [K11629; EC 2.7.13.3]
BG04_242: response regulator [K11630]
BG04_786: hypothetical protein [K11630]
BG04_244: ABC transporter family protein [K11631]
BG04_783: ABC transporter family protein [K11631]
BG04_245: ftsX-like permease family protein [K11632]
BG04_782: ftsX-like permease family protein [K11632]
BG04_2488: his Kinase A domain protein [K14982; EC 2.7.13.3]
BG04_2487: response regulator [K14983]
BG04_2770: D-alanyl-D-alanine carboxypeptidase family protein [K07260; EC 3.4.17.14]
BG04_371: D-alanyl-D-alanine carboxypeptidase family protein [K07260; EC 3.4.17.14]
BG04_5425: D-alanyl-D-alanine carboxypeptidase family protein [K07260; EC 3.4.17.14]
BG04_2016: HAMP domain protein [K18940; EC 2.7.13.3]
BG04_2609: HAMP domain protein [K18940; EC 2.7.13.3]
BG04_5301: HAMP domain protein [K18940; EC 2.7.13.3]
BG04_2017: hypothetical protein [K18941]
BG04_2610: response regulator [K18941]
BG04_5302: hypothetical protein [K18941]
BG04_342: HAMP domain protein [K20487; EC 2.7.13.3]
BG04_343: hypothetical protein [K20488]
BG04_5679: subtilase family protein [K20486; EC 3.4.21.-]
BG04_2682: sensory box protein [K02491; EC 2.7.13.3]
BG04_4694: sensory box protein [K02491; EC 2.7.13.3]
BG04_4724: sensory box protein [K02491; EC 2.7.13.3]
kinA (BG04_962): sporulation kinase A [K02491; EC 2.7.13.3]
BG04_991: sensory box protein [K02491; EC 2.7.13.3]
BG04_850: 5TMR of 5TMR-LYT family protein [K07697; EC 2.7.13.3]
kapB (BG04_1943): kinase-associated lipoprotein B [K06347]
BG04_2633: sensory box protein [K13533; EC 2.7.13.3]
kinE (BG04_3542): sporulation kinase E [K13533; EC 2.7.13.3]
spo0F (BG04_2170): sporulation initiation phosphotransferase F [K02490]
BG04_1650: sensor kinase SpoOB-type, alpha-helical domain protein [K06375; EC 2.7.-.-]
spo0A (BG04_1367): sporulation transcription factor Spo0A [K07699]
BG04_3148: sensory box protein [K11637; EC 2.7.13.3]
BG04_3149: response regulator [K11638]
BG04_3129: sensory box protein [K11691; EC 2.7.13.3]
BG04_3130: faeA-like family protein [K11692]
BG04_2629: PAS fold family protein [K11614; EC 2.7.13.3]
BG04_2630: response regulator [K11615]
BG04_1769: malic enzyme, NAD binding domain protein [K00027; EC 1.1.1.38]
BG04_24: malic enzyme, NAD binding domain protein [K00027; EC 1.1.1.38]
BG04_4361: putative NAD-dependent malic enzyme 2 [K00027; EC 1.1.1.38]
BG04_4384: ACT domain protein [K00027; EC 1.1.1.38]
BG04_5089: putative NAD-dependent malic enzyme 2 [K00027; EC 1.1.1.38]
BG04_663: putative NAD-dependent malic enzyme 2 [K00027; EC 1.1.1.38]
BG04_4362: 2-hydroxycarboxylate transporter family protein [K11616]
BG04_3066: GAF domain protein [K07704; EC 2.7.13.3]
BG04_3067: response regulator [K07705]
BG04_3068: lrgA family protein [K05338]
BG04_3069: lrgB-like family protein [K05339]
BG04_3510: histidine kinase-, DNA gyrase B-, and HSP90-like ATPase family protein [K11640; EC 2.7.13.3]
BG04_3511: response regulator [K11641]
BG04_3512: ABC transporter family protein [K09697; EC 7.2.2.4]
BG04_3513: ABC-2 transporter family protein [K09696]
BG04_172: histidine kinase family protein [K07674; EC 2.7.13.3]
csrA (BG04_2102): carbon storage regulator [K03563]
degS (BG04_2115): sensor protein degS [K07777; EC 2.7.13.3]
BG04_2114: bacterial regulatory s, luxR family protein [K07692]
desK (BG04_3783): sensor histidine kinase desK [K07778; EC 2.7.13.3]
BG04_3782: bacterial regulatory s, luxR family protein [K07693]
BG04_3784: fatty acid desaturase family protein [K10255; EC 1.14.19.23, 1.14.19.45]
BG04_4087: fatty acid desaturase family protein [K10255; EC 1.14.19.23, 1.14.19.45]
BG04_3730: histidine kinase family protein [K11617; EC 2.7.13.3]
BG04_3731: bacterial regulatory s, luxR family protein [K11618]
BG04_3727: putative membrane protein [K11619]
BG04_3728: pspA/IM30 family protein [K11620]
BG04_3119: hypothetical protein [K11621]
BG04_3729: hypothetical protein [K11622]
BG04_5446: nitrogen regulatory P-II family protein [K04751]
glnA (BG04_1016): glutamine synthetase, type I [K01915; EC 6.3.1.2]
BG04_958: 3-oxoacid CoA-transferase, A subunit [K01034; EC 2.8.3.8, 2.8.3.9]
BG04_957: 3-oxoacid CoA-transferase, B subunit [K01035; EC 2.8.3.8, 2.8.3.9]
atoE (BG04_5338): short-chain fatty acids transporter [K02106]
BG04_1324: acetyl-CoA C-acyltransferase family protein [K00626; EC 2.3.1.9]
BG04_2179: acetyl-CoA C-acyltransferase family protein [K00626; EC 2.3.1.9]
BG04_4744: acetyl-CoA C-acyltransferase family protein [K00626; EC 2.3.1.9]
BG04_4944: acetyl-CoA C-acyltransferase family protein [K00626; EC 2.3.1.9]
BG04_3127: dicarboxylate symporter family protein [K11103]
BG04_852: dicarboxylate symporter family protein [K11103]
rpoN (BG04_2046): RNA polymerase sigma-54 factor [K03092]
rpoN (BG04_3196): RNA polymerase sigma-54 factor [K03092]
BG04_1245: cheR methyltransferase, SAM binding domain protein [K00575; EC 2.1.1.80]
BG04_3838: cheR methyltransferase, SAM binding domain protein [K00575; EC 2.1.1.80]
BG04_4656: sensory box protein [K13924; EC 2.1.1.80, 3.1.1.61]
BG04_2816: methyl-accepting chemotaxis (MCP) signaling domain protein [K03406]
BG04_4857: hypothetical protein [K03406]
BG04_5905: methyl-accepting chemotaxis (MCP) signaling domain protein [K03406]
BG04_1086: cheW-like domain protein [K03408]
BG04_1087: cheW-like domain protein [K03407; EC 2.7.13.3]
BG04_3837: HAMP domain protein [K03407; EC 2.7.13.3]
BG04_1097: hypothetical protein [K03413]
BG04_1088: cheB methylesterase family protein [K03412; EC 3.1.1.61, 3.5.1.44]
BG04_3610: response regulator [K03415]
BG04_5283: acyl-synthetase, LuxE family protein [K06046; EC 6.2.1.19]
BG04_3128: TRAP transporter solute receptor, DctP family protein [K11688]
BG04_471: cyclic nucleotide-binding domain protein [K10914]
BG04_472: crp-like helix-turn-helix domain protein [K10914]
BG04_3097: histidine kinase-, DNA gyrase B-, and HSP90-like ATPase family protein [K07717; EC 2.7.13.3]
BG04_3343: histidine kinase-, DNA gyrase B-, and HSP90-like ATPase family protein [K07717; EC 2.7.13.3]
BG04_3096: response regulator [K07719]
BG04_3344: response regulator [K07719]
glsA (BG04_3098): glutaminase A [K01425; EC 3.5.1.2]
agcS (BG04_3099): amino acid carrier family protein [K11626]
agcS (BG04_898): amino acid carrier family protein [K11626]
BG04_2896: HAMP domain protein [K07718; EC 2.7.13.3]
BG04_2897: helix-turn-helix domain protein [K07720]
BG04_1868: bacterial Cytochrome Ubiquinol Oxidase family protein [K00425; EC 7.1.1.7]
BG04_2225: bacterial Cytochrome Ubiquinol Oxidase family protein [K00425; EC 7.1.1.7]
BG04_1869: cytochrome oxidase subunit II family protein [K00426; EC 7.1.1.7]
cydB (BG04_2224): cytochrome d ubiquinol oxidase, subunit II [K00426; EC 7.1.1.7]
yfkJ (BG04_2661): low molecular weight protein-tyrosine-phosphatase yfkJ [K25307; EC 3.1.3.48]
BG04_2152: UDP-N-acetylglucosamine 2-epimerase [K01791; EC 5.1.3.14]
BG04_3438: UDP-N-acetylglucosamine 2-epimerase [K01791; EC 5.1.3.14]
wecC (BG04_2122): UDP-N-acetyl-D-mannosamine dehydrogenase [K02472; EC 1.1.1.336]
BG04_3410: nucleotide sugar dehydrogenase family protein [K02472; EC 1.1.1.336]
flgM (BG04_2107): flagellar biosynthesis anti-sigma factor FlgM [K02398]
